Organism: Weissella bombi. Proteins placed by automatic annotation (unreviewed entries).

Sub-pathway: UMP from uracil
Step 1 of 1: uracil phosphoribosyltransferase (EC 2.4.2.9). Genes: upp (GA0061074_10811, A0A1C4B060)
  UMP + diphosphate = 5-phospho-alpha-D-ribose 1-diphosphate + uracil [RHEA:13017]

Sub-pathway: UMP from uridine
Step 1 of 1: uridine/cytidine kinase (EC 2.7.1.48). Genes: udk (GA0061074_101128, A0A1C3YTT5)
  cytidine + ATP = CMP + ADP + H(+) [RHEA:24674]
  uridine + ATP = UMP + ADP + H(+) [RHEA:16825]

Pathway: UMP biosynthesis via salvage pathway (pyrimidine metabolism) in Weissella bombi.
